Glycerophospholipid metabolism in Mucilaginibacter polytrichastri

Class: Membrane lipid metabolism. Proteins placed by automatic annotation (unreviewed entries).

Member: glycerol-3-phosphate dehydrogenase [NAD(P)(+)] (EC 1.1.1.94); glycerol-3-phosphate dehydrogenase (NAD(+)) (EC 1.1.1.8). Genes: gpsA (RG47T_3484, A0A1Q6A1Y4)
  sn-glycerol 3-phosphate + NAD(+) = dihydroxyacetone phosphate + NADH + H(+) [RHEA:11092]
  sn-glycerol 3-phosphate + NADP(+) = dihydroxyacetone phosphate + NADPH + H(+) [RHEA:11096]
